Pentose and glucuronate interconversions in Parascardovia denticolens F0305
Subsystem of AGORA2 Parascardovia denticolens F0305, a genome-scale metabolic model of Parascardovia denticolens F0305, version 2.01. It holds 3 reactions and 3 genes.
Reactions are grouped by the subsystem they have in other AGORA2 strains.

reaction | equation | compartment | EC | gene rule | PMID
ARAI: L-arabinose isomerase | L-arabinose <=> L-Ribulose | cytoplasm | 5.3.1.4 | HMPREF9017_RS06390 | -
DDGLK: 2-dehydro-3-deoxygluconokinase | 2-Dehydro-3-deoxy-D-gluconate + ATP => 2-Dehydro-3-deoxy-D-gluconate 6-phosphate + ADP + H+ | cytoplasm | 2.7.1.178, 2.7.1.45 | HMPREF9017_RS03130 | -
RBP4E: L-ribulose-phosphate 4-epimerase | L-Ribulose 5-phosphate <=> D-xylulose 5-phosphate(2-) | cytoplasm | 5.1.3.4 | HMPREF9017_RS06385 | -

Genes: HMPREF9017_RS06390, HMPREF9017_RS03130, HMPREF9017_RS06385